Carbohydrate-active enzymes of one genome, by CAZy family (locus or protein name [GenBank protein]).
Glycoside Hydrolases (GH) in 96 proteins; GlycosylTransferases (GT) in 77 proteins; Polysaccharide Lyases (PL) in 3 proteins; Carbohydrate Esterases (CE) in 6 proteins; Auxiliary Activitys (AA) in 2 proteins; Carbohydrate-Binding Modules (CBM) in 10 proteins

GH1
  HUO13_18440 [QUH02518.1]
  HUO13_06165 [QUH00461.1]
GH2
  HUO13_19410 [QUH02680.1]
  HUO13_25175 [QUH03673.1]
GH2+CBMnc+GH2
  HUO13_33850 [QUH05097.1]
GH3
  HUO13_03855 [QUH00061.1]
  HUO13_32625 [QUH04892.1]
  HUO13_06380 [QUH00495.1]
  HUO13_01915 [QUG99720.1]
  HUO13_28210 [QUH04163.1]
GH4
  HUO13_10330 [QUH01156.1]
GH5
  HUO13_11755 [QUH01392.1]
  HUO13_18920 [QUH02597.1]
  HUO13_29370 (fragment) [QUH06343.1]
  HUO13_20185 [QUH02818.1]
GH6
  HUO13_30370 [QUH06371.1]
GH13
  HUO13_17680 [QUH02388.1]
  HUO13_16355 (TreS) [QUH02155.1]
  HUO13_31370 [QUH04675.1]
  HUO13_10710 [QUH05914.1]
  HUO13_15050 [QUH01942.1]
  HUO13_10660 [QUH01212.1]
  HUO13_16360 [QUH02156.1]
GH15
  HUO13_35925 [QUH05454.1]
  HUO13_02555 (OtsB) [QUG99831.1]
  HUO13_31595 [QUH06402.1]
GH16
  HUO13_13340 [QUH01667.1]
  HUO13_24000 (fragment) [QUH03474.1]
  HUO13_26335 [QUH03865.1]
  HUO13_33710 [QUH06452.1]
GH18
  HUO13_32910 [QUH06432.1]
  HUO13_19500 [QUH02696.1]
  HUO13_32905 [QUH04944.1]
  HUO13_05390 [QUH00328.1]
  HUO13_06970 [QUH00596.1]
  HUO13_13765 [QUH01740.1]
  HUO13_19360 [QUH02671.1]
GH20
  HUO13_29565 [QUH04375.1]
  HUO13_19685 [QUH02729.1]
GH25
  HUO13_03730 [QUH00037.1]
  HUO13_29770 [QUH04413.1]
  HUO13_20125 [QUH02807.1]
  HUO13_35935 [QUH05456.1]
GH25+CBM50
  HUO13_03590 [QUH00015.1]
GH27
  HUO13_23230 [QUH06170.1]
  HUO13_35465 [QUH05375.1]
GH29
  HUO13_08025 [QUH00767.1]
  HUO13_06550 [QUH00522.1]
GH30
  HUO13_26340 [QUH03866.1]
GH31
  HUO13_28100 [QUH06309.1]
  HUO13_27280 [QUH04028.1]
GH32
  HUO13_13980 [QUH01782.1]
GH33
  HUO13_10685 [QUH05913.1]
  HUO13_28835 [QUH04259.1]
  HUO13_24980 [QUH03638.1]
GH35
  HUO13_01605 [QUH05712.1]
GH36
  HUO13_15375 [QUH01996.1]
GH38
  HUO13_20260 [QUH02833.1]
GH42
  HUO13_28810 [QUH04256.1]
GH43
  HUO13_29150 [QUH06335.1]
  HUO13_16825 [QUH06049.1]
GH47
  HUO13_31200 [QUH04644.1]
GH57
  HUO13_31065 [QUH04624.1]
GH64
  HUO13_12985 [QUH01607.1]
GH65+CBM32
  HUO13_23070 [QUH03324.1]
GH78
  HUO13_14265 [QUH01829.1]
GH84
  HUO13_35470 [QUH05376.1]
  HUO13_02835 [QUH05734.1]
GH88
  HUO13_18310 [QUH02497.1]
GH92
  HUO13_13545 [QUH01701.1]
GH93
  HUO13_08900 [QUH00923.1]
GH97
  HUO13_22555 [QUH03240.1]
GH109
  HUO13_31625 [QUH04721.1]
GH141
  HUO13_15305 [QUH01986.1]
GH171
  HUO13_01910 [QUG99719.1]
GH172
  HUO13_13315 [QUH01663.1]
  HUO13_04745 [QUH00207.1]
GH176
  HUO13_25145 [QUH03668.1]
GH183
  HUO13_25325 [QUH03697.1]
  HUO13_24720 [QUH03595.1]
GH184
  HUO13_10370 [QUH01161.1]
GHnc
  HUO13_27650 [QUH04081.1]
  HUO13_22610 [QUH03250.1]
  HUO13_04330 [QUH05764.1]
  HUO13_06625 [QUH00535.1]
  HUO13_36075 [QUH05481.1]
  HUO13_04335 [QUH00142.1]
  HUO13_04160 [QUH00114.1]
  HUO13_12060 [QUH01447.1]
  HUO13_08090 [QUH00780.1]
  HUO13_04365 [QUH00148.1]
  HUO13_14315 [QUH01838.1]
GHnc+CBM50
  HUO13_21025 [QUH02969.1]
  HUO13_03045 [QUG99917.1]
GT1
  HUO13_14945 [QUH01931.1]
  HUO13_20625 [QUH02896.1]
  HUO13_21580 [QUH03066.1]
  HUO13_31040 [QUH04619.1]
  HUO13_11710 [QUH01383.1]
  HUO13_03490 [QUG99995.1]
  HUO13_15010 [QUH01934.1]
  HUO13_03795 [QUH00050.1]
  HUO13_25415 [QUH06232.1]
  HUO13_03825 [QUH00055.1]
  HUO13_28910 [QUH04272.1]
  HUO13_16630 [QUH06046.1]
  HUO13_08130 [QUH00786.1]
  HUO13_20890 [QUH02947.1]
  HUO13_12710 [QUH01555.1]
GT2
  HUO13_08125 [QUH05850.1]
  HUO13_30555 [QUH04542.1]
  HUO13_00905 [QUG99550.1]
  HUO13_32890 [QUH06431.1]
  HUO13_07330 [QUH00650.1]
  HUO13_19365 [QUH02672.1]
  HUO13_14090 (MftF) [QUH01799.1]
  HUO13_09415 [QUH01013.1]
  HUO13_08120 [QUH00785.1]
  HUO13_14035 [QUH01791.1]
  HUO13_32480 [QUH06421.1]
  HUO13_00980 [QUG99563.1]
  HUO13_07880 [QUH00744.1]
  HUO13_22225 [QUH03177.1]
  HUO13_29145 [QUH04313.1]
  HUO13_32460 [QUH04867.1]
  HUO13_27755 (MftF) [QUH04095.1]
  HUO13_32475 [QUH04869.1]
  HUO13_32405 [QUH06418.1]
  HUO13_00825 [QUH05690.1]
GT2+GTnc
  HUO13_00490 [QUG99481.1]
GT4
  HUO13_33350 (fragment) [QUH05019.1]
  HUO13_32470 [QUH04868.1]
  HUO13_03605 [QUH05748.1]
  HUO13_32465 [QUH06420.1]
  HUO13_23050 [QUH06164.1]
  HUO13_32485 [QUH04870.1]
  HUO13_07320 [QUH00649.1]
  HUO13_31070 [QUH04625.1]
  HUO13_35100 (MshA) [QUH05314.1]
  HUO13_19350 [QUH02669.1]
  HUO13_23040 [QUH03320.1]
  HUO13_19375 [QUH02674.1]
  HUO13_03615 [QUH05750.1]
  HUO13_34775 [QUH05257.1]
  HUO13_15090 [QUH01949.1]
GT20
  HUO13_02560 [QUG99832.1]
GT28
  HUO13_17430 [QUH02344.1]
  HUO13_08720 (MurG) [QUH05864.1]
GT35
  HUO13_31150 (GlgP) [QUH04635.1]
GT39
  HUO13_04105 [QUH00104.1]
GT51
  HUO13_36995 [QUH05636.1]
  HUO13_31805 [QUH06407.1]
  HUO13_02055 [QUG99742.1]
  HUO13_01655 [QUH05714.1]
GT53
  HUO13_00975 [QUG99562.1]
  HUO13_08140 [QUH00788.1]
  HUO13_28775 [QUH04250.1]
  HUO13_29060 [QUH04297.1]
  HUO13_00895 [QUG99548.1]
  HUO13_00935 [QUG99555.1]
  HUO13_00900 [QUG99549.1]
  HUO13_14725 [QUH01895.1]
GT85
  HUO13_08495 [QUH05856.1]
GT87
  HUO13_37020 [QUH05640.1]
  HUO13_18945 [QUH06089.1]
  HUO13_00925 [QUG99554.1]
GT119
  HUO13_08725 (FtsW) [QUH00889.1]
  HUO13_00215 [QUG99435.1]
GT121
  HUO13_23045 [QUH06163.1]
GTnc
  HUO13_10445 [QUH01174.1]
PL3
  HUO13_17220 [QUH02307.1]
PL14
  HUO13_12525 [QUH05954.1]
PLnc
  HUO13_23030 [QUH06162.1]
CE1
  HUO13_20345 [QUH02847.1]
CE9
  HUO13_36165 (NagA) [QUH05497.1]
CE14
  HUO13_04570 (McA) [QUH00180.1]
  HUO13_33635 [QUH05063.1]
  HUO13_10140 (MshB) [QUH05900.1]
  HUO13_05055 (MshB) [QUH00264.1]
AA10
  HUO13_31715 [QUH04737.1]
  HUO13_00530 [QUG99488.1]
CBM6
  HUO13_06705 [QUH05813.1]
  HUO13_19770 [QUH02744.1]
  HUO13_23960 [QUH03468.1]
CBM48+GH13
  HUO13_16430 [QUH02170.1]
  HUO13_16345 (GlgB) [QUH02153.1]

Name of this entry: Saccharopolyspora erythraea SCSIO 07745.